cis-zeatin biosynthesis

Organism: Physcomitrella patens
Source: MossCyc enzyme list, placed on PMN pathways by enzyme name (computationally predicted pathway/genome database)

Steps:
1. prenyl diphosphate + an adenosine37 in tRNA => N6-(3-methylbut-2-en-1-yl)-adenosine37 in tRNA + diphosphate (EC 2.5.1.75; RXN0-6274)
   enzyme: tRNA dimethylallyltransferase, encoded by Pp3c3_37040, Pp3c5_9400, Pp3c11_2710, Pp3c23_12330, Pp3c23_12370, Pp3c23_12150, Pp3c27_70, Pp3c16_6080, Pp3c6_21360
2. N6-(3-methylbut-2-en-1-yl)-adenosine37 in tRNA + dioxygen + a reduced two electron carrier => cis-hydroxy-prenyl-tRNA + H2O + an oxidized electron carrier (RXN-4544)
   no enzyme is linked to this step in the database
3. cis-hydroxy-prenyl-tRNA => cis-zeatin riboside monophosphate (RXN-4545)
   no enzyme is linked to this step in the database
4. cis-zeatin riboside monophosphate + H2O => cis-zeatin riboside + phosphate (RXN-4542)
   no enzyme is linked to this step in the database
5. cis-zeatin riboside + H2O => D-ribofuranose + cis-zeatin (RXN-4541)
   no enzyme is linked to this step in the database

Genes (9): Pp3c3_37040, Pp3c5_9400, Pp3c11_2710, Pp3c23_12330, Pp3c23_12370, Pp3c23_12150, Pp3c27_70, Pp3c16_6080, Pp3c6_21360

Identifier: PWY-2781
Synonyms: cis-cytokinins biosynthesis; tRNA-dependent cytokinin biosynthesis
Pathway class: Cytokinin Biosynthesis
Linked pathways: cis-zeatin -> cytokinin-O-glucosides biosynthesis; prenyl diphosphate -> mevalonate pathway I
Evidence in the reference record: experimental
References: PMID 14726522, 11999372

Summary (from the reference record of this pathway):
General Information: cytokinins have profound physiological roles in plants, e.g. promotion of cell division, release of lateral buds from apical dominance, and delay of senescence. The biological activity of cytokinins have long been studied. However, the uncertainty persists as to how different classes of cytokinins play different roles in plant development. The main form of cytokinin in plant cytoplasmic prenylated-tRNAs is cis-zeatin. Although cis-zeatins can sometimes be found in plants in the tRNA-free form [PMID 12228609], and even be the predominant form of cytokinins in the species Cicer arietinum [PMID 9701607], the physiological relevance of cis-hydroxylated cytokinins remains unclear. Indeed, in plants, it has been shown that cis-cytokinins have only low activity. The most biologically-relevant cytokinins have a trans-hydroxylated N6 side-chain. With the uncovered existence of a zeatin cis-trans isomerase [PMID 12231873] came the postulate that cis-type cytokinins could contribute to the synthesis of trans-type cytokinins. This possibility is however thought to be improbable [PMID 14726522]. In Arabidopsis thaliana the trans-type cytokinins are synthesized in plastids from DMAPP precursors originating from the plastidic methylerythritol (MEP) pathway (see trans-zeatin biosynthesis), conversely the cis-type cytokinins are synthesized through prenylation of tRNA molecules in the cytosol using DMAPP precursors originating from the cytosolic mevalonate (MVA) pathway. Key Notes on the Enzymes: so far only one enzyme has been characterized for the tRNA-dependent cytokinin biosynthesis in Arabidopsis. The tRNA isopentenyltransferase activity of the enzyme encoded by IPT2 was demonstrated by heterologous expression of the gene in yeast [PMID 11999372]. To date no enzyme able to catalyze the stereo-specific hydroxylation of the isoprene side chain has been found and it is not known whether this hydroxylation step occurs after pentenylation of the tRNA adenine using DMAPP as a substrate or whether an hydroxylated analogue of DMAPP could give cis-zeatin-tRNA directly [PMID 11999372].
